Methionine biosynthesis in Paralysiella testudinis 26B

Genome GCF_016894345.1 (Betaproteobacteria); 6 of 10 orthologous groups present.

- ThrA, Homoserine dehydrogenase (COG0460; EC 1.1.1.3): JQU52_RS10715 (WP_230338476.1, 436 aa)
  (1) L-homoserine + NAD(+) = L-aspartate 4-semialdehyde + NADH + H(+). (2) L-homoserine + NADP(+) = L-aspartate 4-semialdehyde + NADPH + H(+)
- MetC, Cystathionine gamma-synthase (COG0626; EC 2.5.1.48): JQU52_RS11160 (WP_230338560.1, 392 aa), JQU52_RS12525 (WP_230338805.1, 384 aa)
  O-succinyl-L-homoserine + L-cysteine = L,L-cystathionine + succinate + H(+)
- MET2, Homoserine O-acetyltransferase (COG2021; EC 2.3.1.31): JQU52_RS10795 (WP_230338490.1, 379 aa)
  L-homoserine + acetyl-CoA = O-acetyl-L-homoserine + CoA
- MET17, O-acetylhomoserine sulfhydrylase (COG2873; EC 2.5.1.49): JQU52_RS13610 (WP_230339000.1, 422 aa)
  O-acetyl-L-homoserine + methanethiol = L-methionine + acetate + H(+)
- MetE, Methionine synthase II (cobalamin-independent) (COG0620; EC 2.1.1.14): JQU52_RS02830 (WP_230339651.1, 757 aa)
  5-methyltetrahydropteroyltri-L-glutamate + L-homocysteine = tetrahydropteroyltri-L-glutamate + L-methionine
- MetK, S-adenosylmethionine synthetase (COG0192; EC 2.5.1.6): JQU52_RS03140 (WP_230339707.1, 389 aa)
  L-methionine + ATP + H2O = S-adenosyl-L-methionine + phosphate + diphosphate
Not found in this genome: MetA (COG1897), MetH1 (COG0646), MetH2 (COG1410), MetK2 (COG1812)
